# A6IIC6
Organism: Rattus norvegicus (translated from human by orthology)
Evidence: text mining, prediction, high-throughput screens or automatic expansion of pathway diagrams; not curated as such by hand
Identifier: A6IIC6

Text-mined or predicted regulation:
Transcription factors without a cited paper, each regulates transcription of A6IIC6: A0A8I5ZMQ8 [ARACNe-GTEx, PAZAR, DoRothEA confidence D]; Ets1, Foxa1, Runx1, Spi1, Tfap2c [PAZAR, DoRothEA confidence D]